Glutathione metabolism in Nocardioides marinus

Class: Sulfur metabolism. Proteins placed by automatic annotation (unreviewed entries).

Member: glutathione gamma-glutamate hydrolase (EC 3.4.19.13); gamma-glutamyltransferase (EC 2.3.2.2). Genes: BKA05_000484 (A0A7Y9YBS4)
  an S-substituted glutathione + H2O = an S-substituted L-cysteinylglycine + L-glutamate [RHEA:59468]
  glutathione + H2O = L-cysteinylglycine + L-glutamate [RHEA:28807]
  an N-terminal (5-L-glutamyl)-[peptide] + an alpha-amino acid = 5-L-glutamyl amino acid + an N-terminal L-alpha-aminoacyl-[peptide] [RHEA:23904]
